Protein glycosylation in Rhizophagus irregularis

Class: Protein modification. Proteins placed by automatic annotation (unreviewed entries).

Member: UDP-N-acetylglucosamine--dolichyl-phosphate N-acetylglucosaminephosphotransferase (EC 2.7.8.15). Genes: RhiirA4_359674 (A0A2I1GQZ5)
  a di-trans,poly-cis-dolichyl phosphate + UDP-N-acetyl-alpha-D-glucosamine = an N-acetyl-alpha-D-glucosaminyl-diphospho-di-trans,poly-cis-dolichol + UMP [RHEA:13289]
Member: dolichyldiphosphatase (EC 3.6.1.43). Genes: RhiirA4_354511 (A0A2I1G692)
  a di-trans,poly-cis-dolichyl diphosphate + H2O = a di-trans,poly-cis-dolichyl phosphate + phosphate + H(+) [RHEA:14385]
Member: dolichyl-phosphate-mannose--protein mannosyltransferase (EC 2.4.1.109). Genes: RhiirA4_516092 (A0A2I1FWE6), RhiirA4_530007 (A0A2I1G069), RhiirA4_200871 (A0A2I1GK62)
  a di-trans,poly-cis-dolichyl beta-D-mannosyl phosphate + L-seryl-[protein] = 3-O-(alpha-D-mannosyl)-L-seryl-[protein] + a di-trans,poly-cis-dolichyl phosphate + H(+) [RHEA:17377]
  a di-trans,poly-cis-dolichyl beta-D-mannosyl phosphate + L-threonyl-[protein] = 3-O-(alpha-D-mannosyl)-L-threonyl-[protein] + a di-trans,poly-cis-dolichyl phosphate + H(+) [RHEA:53396]
Member: dolichyl-diphosphooligosaccharide--protein glycotransferase (EC 2.4.99.18). Genes: RhiirA4_542633 (A0A2I1GFU4)
  a di-trans,poly-cis-dolichyl diphosphooligosaccharide + L-asparaginyl-[protein] = N(4)-(oligosaccharide-(1->4)-N-acetyl-beta-D-glucosaminyl-(1->4)-N-acetyl-beta-D-glucosaminyl)-L-asparaginyl-[protein] + a di-trans,poly-cis-dolichyl diphosphate + H(+) [RHEA:22980]
Member: GDP-Man:Man2GlcNAc2-PP-dolichol alpha-1,6-mannosyltransferase (EC 2.4.1.257); GDP-Man:Man1GlcNAc2-PP-dolichol alpha-1,3-mannosyltransferase (EC 2.4.1.132). Genes: RhiirA4_539525 (A0A2I1G451)
  an alpha-D-Man-(1->3)-beta-D-Man-(1->4)-beta-D-GlcNAc-(1->4)-alpha-D-GlcNAc-diphospho-di-trans,poly-cis-dolichol + GDP-alpha-D-mannose = an alpha-D-Man-(1->3)-[alpha-D-Man-(1->6)]-beta-D-Man-(1->4)-beta-D-GlcNAc-(1->4)-alpha-D-GlcNAc-diphospho-di-trans,poly-cis-dolichol + GDP + H(+) [RHEA:29519]
  a beta-D-Man-(1->4)-beta-D-GlcNAc-(1->4)-alpha-D-GlcNAc-diphospho-di-trans,poly-cis-dolichol + GDP-alpha-D-mannose = an alpha-D-Man-(1->3)-beta-D-Man-(1->4)-beta-D-GlcNAc-(1->4)-alpha-D-GlcNAc-diphospho-di-trans,poly-cis-dolichol + GDP + H(+) [RHEA:29515]
Member: GDP-Man:Man3GlcNAc2-PP-dolichol alpha-1,2-mannosyltransferase (EC 2.4.1.131). Genes: RhiirA4_409642 (A0A2I1H5L1)
  an alpha-D-Man-(1->3)-[alpha-D-Man-(1->6)]-beta-D-Man-(1->4)-beta-D-GlcNAc-(1->4)-alpha-D-GlcNAc-diphospho-di-trans,poly-cis-dolichol + 2 GDP-alpha-D-mannose = an alpha-D-Man-(1->2)-alpha-D-Man-(1->2)-alpha-D-Man-(1->3)-[alpha-D-Man-(1->6)]-beta-D-Man-(1->4)-beta-D-GlcNAc-(1->4)-alpha-D-GlcNAc-diphospho-di-trans,poly-cis-dolichol + 2 GDP + 2 H(+) [RHEA:29523]
Member: dolichyl-P-Man:Man5GlcNAc2-PP-dolichol alpha-1,3-mannosyltransferase (EC 2.4.1.258). Genes: RhiirA4_305563 (A0A2I1GDN5), RhiirA4_318334 (A0A2I1GDN9)
  an alpha-D-Man-(1->2)-alpha-D-Man-(1->2)-alpha-D-Man-(1->3)-[alpha-D-Man-(1->6)]-beta-D-Man-(1->4)-beta-D-GlcNAc-(1->4)-alpha-D-GlcNAc-diphospho-di-trans,poly-cis-dolichol + a di-trans,poly-cis-dolichyl beta-D-mannosyl phosphate = an alpha-D-Man-(1->2)-alpha-D-Man-(1->2)-alpha-D-Man-(1->3)-[alpha-D-Man-(1->3)-alpha-D-Man-(1->6)]-beta-D-Man-(1->4)-beta-D-GlcNAc-(1->4)-alpha-D-GlcNAc-diphospho-di-trans,poly-cis-dolichol + a di-trans,poly-cis-dolichyl phosphate + H(+) [RHEA:29527]
Member: dolichyl-P-Man:Man7GlcNAc2-PP-dolichol alpha-1,6-mannosyltransferase (EC 2.4.1.260). Genes: RhiirA4_460711 (A0A2I1GH68)
  an alpha-D-Man-(1->2)-alpha-D-Man-(1->2)-alpha-D-Man-(1->3)-[alpha-D-Man-(1->2)-alpha-D-Man-(1->3)-alpha-D-Man-(1->6)]-beta-D-Man-(1->4)-beta-D-GlcNAc-(1->4)-alpha-D-GlcNAc-diphospho-di-trans,poly-cis-dolichol + a di-trans,poly-cis-dolichyl beta-D-mannosyl phosphate = an alpha-D-Man-(1->2)-alpha-D-Man-(1->2)-alpha-D-Man-(1->3)-[alpha-D-Man-(1->2)-alpha-D-Man-(1->3)-[alpha-D-Man-(1->6)]-alpha-D-Man-(1->6)]-beta-D-Man-(1->4)-beta-D-GlcNAc-(1->4)-alpha-D-GlcNAc-diphospho-di-trans,poly-cis-dolichol + a di-trans,poly-cis-dolichyl phosphate + H(+) [RHEA:29535]
Member: dolichyl-P-Glc:Glc1Man9GlcNAc2-PP-dolichol alpha-1,3-glucosyltransferase (EC 2.4.1.265). Genes: RhiirA4_437782 (A0A2I1GN81)
  an alpha-D-Glc-(1->3)-alpha-D-Man-(1->2)-alpha-D-Man-(1->2)-alpha-D-Man-(1->3)-[alpha-D-Man-(1->2)-alpha-D-Man-(1->3)-[alpha-D-Man-(1->2)-alpha-D-Man-(1->6)]-alpha-D-Man-(1->6)]-beta-D-Man-(1->4)-beta-D-GlcNAc-(1->4)-alpha-D-GlcNAc-diphospho-di-trans,poly-cis-dolichol + a di-trans,poly-cis-dolichyl beta-D-glucosyl phosphate = an alpha-D-Glc-(1->3)-alpha-D-Glc-(1->3)-alpha-D-Man-(1->2)-alpha-D-Man-(1->2)-alpha-D-Man-(1->3)-[alpha-D-Man-(1->2)-alpha-D-Man-(1->3)-[alpha-D-Man-(1->2)-alpha-D-Man-(1->6)]-alpha-D-Man-(1->6)]-beta-D-Man-(1->4)-beta-D-GlcNAc-(1->4)-alpha-D-GlcNAc-diphospho-di-trans,poly-cis-dolichol + a di-trans,poly-cis-dolichyl phosphate + H(+) [RHEA:31307]
Member: ditrans,polycis-polyprenyl diphosphate synthase [(2E,6E)-farnesyl diphosphate specific] (EC 2.5.1.87). Genes: RhiirA4_454237 (A0A2I1G2G2)
  n isopentenyl diphosphate + (2E,6E)-farnesyl diphosphate = a di-trans,poly-cis-polyprenyl diphosphate + n diphosphate [RHEA:53008]
Member: dolichyl-phosphate-mannose--protein mannosyltransferase (EC 2.4.1.109). Genes: RhiirA4_397273 (A0A2I1G6Q9)
  a di-trans,poly-cis-dolichyl beta-D-mannosyl phosphate + L-threonyl-[protein] = 3-O-(alpha-D-mannosyl)-L-threonyl-[protein] + a di-trans,poly-cis-dolichyl phosphate + H(+) [RHEA:53396]
  a di-trans,poly-cis-dolichyl beta-D-mannosyl phosphate + L-seryl-[protein] = 3-O-(alpha-D-mannosyl)-L-seryl-[protein] + a di-trans,poly-cis-dolichyl phosphate + H(+) [RHEA:17377]
Other members. Genes: RhiirA4_394289 (A0A2I1G0H3), RhiirA4_539639 (A0A2I1G4E4), RhiirA4_540110 (A0A2I1G616), RhiirA4_458383 (A0A2I1GC50), RhiirA4_542418 (A0A2I1GF04), RhiirA4_401938 (A0A2I1GHA8), RhiirA4_463198 (A0A2I1GMQ8), RhiirA4_530303 (A0A2I1GUV7), RhiirA4_408933 (A0A2I1H368), RhiirA4_547721 (A0A2I1H3Y0), RhiirA4_549040 (A0A2I1HAW9), RhiirA4_392281 (A0A2N0QFQ3)
